Biosynthesis of ansamycins in Botryotinia fuckeliana (strain B05.10)
Subsystem of Path2Models BMID000000141780, a genome-scale metabolic model of Botryotinia fuckeliana (strain B05.10). It holds 1 reaction and 2 genes.
The model assigns no subsystems; reactions are grouped by the KEGG pathway of their KEGG reaction, so a group may be only a fragment of its pathway. Arrows are two-way because the pipeline did not curate directions.

1. sedoheptulose-7-phosphate:D-glyceraldehyde-3-phosphate glycolaldehydetransferase (MNXR60191_i), EC 2.2.1.-, 2.2.1.1
   sedoheptulose 7-phosphate(2-) + 1-deoxy-1-imino-D-erythrose 4-phosphate <-> 3-amino-3-deoxy-D-fructose 6-phosphate + D-ribose 5-phosphate  (intracellular)
   Genes: BCIN_03g03550 or BCIN_14g01980

Genes: BCIN_03g03550, BCIN_14g01980